# Protein translocation > nucleus > nuclear pore complex (NPC) > linker subcomplex > scaffold nucleoporin (NUP93)

Organism: Marchantia polymorpha
Source: MapMan bin assignment (MapMan store resource 538)

Genes assigned to this bin (1):
- mapoly0069s0022

Identifier: 23.5.1.3.1
Parent bin: Protein translocation > nucleus > nuclear pore complex (NPC) > linker subcomplex
